One subsystem of EMBL GEMs Alkalispirochaeta alkalica DSM 8900, a genome-scale metabolic model of Alkalispirochaeta alkalica DSM 8900: 4 reactions and 4 genes.
The model file names no subsystems; reactions are grouped by the subsystem or pathway that their identifiers have in BiGG, VMH, KEGG or MetaCyc, so a group may be only a fragment of its pathway.

1. Glutamine synthetase, EC 6.3.1.2
   ATP + L-Glutamate + Ammonium → ADP + L-Glutamine + H+ + Phosphate  (cytosol)
   Genes: WP_018525735.1

2. Glutamate synthase (NADPH), EC 1.4.1.13
   2-Oxoglutarate + L-Glutamine + H+ + Nicotinamide adenine dinucleotide phosphate - reduced → 2 L-Glutamate + Nicotinamide adenine dinucleotide phosphate  (cytosol)
   Genes: WP_018525607.1 and WP_018525608.1

3. Glutamate dehydrogenase  NAD, EC 1.4.1.4
   L-Glutamate + H2O + Nicotinamide adenine dinucleotide → 2-Oxoglutarate + H+ + Nicotinamide adenine dinucleotide - reduced + Ammonium  (cytosol)
   Genes: WP_018526363.1

4. Glutamate dehydrogenase (NADP), EC 1.4.1.4
   L-Glutamate + H2O + Nicotinamide adenine dinucleotide phosphate ⇌ 2-Oxoglutarate + H+ + Nicotinamide adenine dinucleotide phosphate - reduced + Ammonium  (cytosol)
   Genes: WP_018526363.1

Genes: WP_018525735.1, WP_018526363.1, WP_018525607.1, WP_018525608.1

Subsystem: Glutamate metabolism